Organism: Hymenobacter glacialis. Proteins placed by automatic annotation (unreviewed entries).

Sub-pathway: L-lysine from L-alpha-aminoadipate (fungal route)
Step 3 of 3: saccharopine dehydrogenase (NAD(+), L-lysine-forming) (EC 1.5.1.7). Genes: BEN48_05890 (A0A1G1ST16)
  L-saccharopine + NAD(+) + H2O = L-lysine + 2-oxoglutarate + NADH + H(+) [RHEA:12440]

Pathway: L-lysine biosynthesis via AAA pathway (amino-acid biosynthesis) in Hymenobacter glacialis.
